CMP-3-deoxy-D-manno-octulosonate biosynthesis in Vitreoscilla filiformis

Class: Nucleotide-sugar biosynthesis. Proteins placed by automatic annotation (unreviewed entries).

Sub-pathway: CMP-3-deoxy-D-manno-octulosonate from 3-deoxy-D-manno-octulosonate and CTP
Step 1 of 1: 3-deoxy-manno-octulosonate cytidylyltransferase (EC 2.7.7.38). Genes: kdsB (VITFI_CDS1871, A0A221KFB7)
  3-deoxy-alpha-D-manno-oct-2-ulosonate + CTP = CMP-3-deoxy-beta-D-manno-octulosonate + diphosphate [RHEA:23448]
